Pathway: Peroxisome - Massilia litorea
KEGG pathway mlir04146
Organism: Massilia litorea (Prokaryotes > Bacteria > Betaproteobacteria > Massilia)
Projected from a reference pathway through KEGG orthologs, so not all of it need apply to this organism.
Class: Cellular Processes > Transport and catabolism

Peroxisomes are essential organelles that play a key role in redox signalling and lipid homeostasis. They contribute to many crucial metabolic processes such as fatty acid oxidation, biosynthesis of ether lipids and free radical detoxification. The biogenesis of peroxisomes starts with the early peroxins PEX3, PEX16 and PEX19 and proceeds via several steps. The import of membrane proteins into peroxisomes needs PEX19 for recognition, targeting and insertion via docking at PEX3. Matrix proteins in the cytosol are recognized by peroxisomal targeting signals (PTS) and transported to the docking complex at the peroxisomal membrane. Peroxisomes' deficiencies lead to severe and often fatal inherited peroxisomal disorders (PD). PDs are usually classified in two groups. The first group is disorders of peroxisome biogenesis which include Zellweger syndrome, and the second group is single peroxisomal enzyme deficiencies.

Genes:
LPB04_09270: CoA transferase [K01796; EC 5.1.99.4]
LPB04_04405: long-chain-fatty-acid--CoA ligase [K01897; EC 6.2.1.3]
LPB04_04410: long-chain-fatty-acid--CoA ligase [K01897; EC 6.2.1.3]
LPB04_06230: AMP-binding protein [K01897; EC 6.2.1.3]
nudC (LPB04_04895): NAD(+) diphosphatase [K03426; EC 3.6.1.22]
LPB04_16965: aminotransferase class V-fold PLP-dependent enzyme [K00830; EC 2.6.1.44, 2.6.1.45, 2.6.1.51]
icd (LPB04_22090): NADP-dependent isocitrate dehydrogenase [K00031; EC 1.1.1.42]
LPB04_22100: NADP-dependent isocitrate dehydrogenase [K00031; EC 1.1.1.42]
LPB04_05615: hydroxymethylglutaryl-CoA lyase [K01640; EC 4.1.3.4]
LPB04_16470: hydroxymethylglutaryl-CoA lyase [K01640; EC 4.1.3.4]
LPB04_18805: hydroxymethylglutaryl-CoA lyase [K01640; EC 4.1.3.4]
LPB04_01405: catalase [K03781; EC 1.11.1.6]
LPB04_05010: catalase [K03781; EC 1.11.1.6]
LPB04_20120: catalase [K03781; EC 1.11.1.6]
LPB04_07385: superoxide dismutase family protein [K04565; EC 1.15.1.1]
LPB04_22325: superoxide dismutase [Fe] [K04564; EC 1.15.1.1]
